Amino acids and related molecules in Haemophilus haemoglobinophilus CCUG 3714
Subsystem of EMBL GEMs Haemophilus haemoglobinophilus CCUG 3714, a genome-scale metabolic model of Haemophilus haemoglobinophilus CCUG 3714. It holds 4 reactions and 3 genes.
The model file names no subsystems; reactions are grouped by the subsystem or pathway that their identifiers have in BiGG, VMH, KEGG or MetaCyc, so a group may be only a fragment of its pathway.

1. Histidinol phosphate transaminase, EC 2.6.1.9
   L-Glutamate + 3-(Imidazol-4-yl)-2-oxopropyl phosphate => 2-Oxoglutarate + H+ + L-Histidinol phosphate  (cytosol)
   Genes: WP_078219177.1

2. O succinylhomoserine lyase  methanethiol, EC 4.2.99.9
   O-Succinyl-L-homoserine + Methanethiol => H+ + L-Methionine + Succinate  (cytosol)
   Genes: WP_078217839.1

3. L methionine R oxide  H2O2
   Hydrogen peroxide + L-Methionine => H2O + L methionine R oxide  (cytosol)
   Genes: WP_078218516.1

4. L methionine R oxide reductase  trdrd
   Reduced thioredoxin + L methionine R oxide => H2O + L-Methionine + Oxidized thioredoxin  (cytosol)
   Genes: WP_078218516.1